Styrene degradation in Rhodococcus opacus (strain B4)
Subsystem of Path2Models BMID000000141993, a genome-scale metabolic model of Rhodococcus opacus (strain B4). It holds 8 reactions and 35 genes.
The model assigns no subsystems; reactions are grouped by the KEGG pathway of their KEGG reaction, so a group may be only a fragment of its pathway. Arrows are two-way because the pipeline did not curate directions.

reaction | equation | compartment | EC | gene rule | PMID
MNXR2959_i: Homogentisate:oxygen 1,2-oxidoreductase (decyclizing) | H(+) + 4-maleylacetoacetate ⇌ homogentisate + dioxygen | intracellular | 1.13.11.5 | ROP_20230 | -
MNXR41878_i: R05404 | H(+) + 2-Hydroxy-6-oxoocta-2,4,7-trienoate ⇌ dioxygen + 3-Vinylcatechol | intracellular | 1.13.11.2 | ROP_37340 or ROP_53870 or ROP_pROB02_01870 | -
MNXR2339_i: 4-fumarylacetoacetate fumarylhydrolase | H2O + 4-fumarylacetoacetate(2-) ⇌ H(+) + acetoacetate + fumarate(2-) | intracellular | 3.7.1.2 | ROP_20210 or MetaCyc_GH0Q_1563_MONOMER or MetaCyc_GH0Q_2758_MONOMER or MetaCyc_GH0Q_3127_MONOMER or MetaCyc_GH0Q_3322_MONOMER or MetaCyc_GH0Q_4101_MONOMER or MetaCyc_GH0Q_4658_MONOMER or MetaCyc_GH0Q_5392_MONOMER or MetaCyc_GH0Q_5394_MONOMER or MetaCyc_GH0Q_6593_MONOMER or MetaCyc_GH0Q_2046_MONOMER | -
MNXR706_i: 2-phenylacetamide amidohydrolase | H(+) + H2O + 2-phenylacetamide ⇌ H(+) + NH4(+) + phenylacetate | intracellular | 3.5.1.4 | ROP_09580 or ROP_27980 or ROP_37880 or ROP_38890 or ROP_43220 or ROP_48950 | -
MNXR55043_i: R05551 | H2O + acrylamide ⇌ acrylate + NH4(+) | intracellular | 3.5.1.4, 3.5.1.49 | ROP_09580 or ROP_27980 or ROP_37880 or ROP_38890 or ROP_43220 or ROP_48950 or MetaCyc_GH0Q_967_MONOMER or MetaCyc_GH0Q_2601_MONOMER or MetaCyc_GH0Q_2824_MONOMER or MetaCyc_GH0Q_3315_MONOMER or MetaCyc_GH0Q_3813_MONOMER or MetaCyc_GH0Q_3917_MONOMER or MetaCyc_GH0Q_4163_MONOMER or MetaCyc_GH0Q_4360_MONOMER or MetaCyc_GH0Q_4526_MONOMER or MetaCyc_GH0Q_4934_MONOMER or MetaCyc_GH0Q_6133_MONOMER | -
MNXR16161_i: R05509 | acetate + acryloyl-CoA(4-) ⇌ acrylate + acetyl-CoA(4-) | intracellular | 2.8.3.12 | ROP_42580 or ROP_42590 or ROP_pROB02_01460 | -
MNXR9964_i: Acrylonitrile aminohydrolase | H(+) + 2 H2O + acrylonitrile ⇌ H(+) + acrylate + NH4(+) | intracellular | 3.5.5.1, 3.5.5.5, 3.5.5.7 | - | -
MNXR11690_i: acrylamide hydro-lyase | H2O + acrylonitrile ⇌ acrylamide | intracellular | 4.2.1.66, 4.2.1.84 | - | -

Genes: ROP_20230, ROP_20210, MetaCyc_GH0Q_1563_MONOMER, MetaCyc_GH0Q_2758_MONOMER, MetaCyc_GH0Q_3127_MONOMER, MetaCyc_GH0Q_3322_MONOMER, MetaCyc_GH0Q_4101_MONOMER, MetaCyc_GH0Q_4658_MONOMER, MetaCyc_GH0Q_5392_MONOMER, MetaCyc_GH0Q_5394_MONOMER, MetaCyc_GH0Q_6593_MONOMER, MetaCyc_GH0Q_2046_MONOMER, ROP_09580, ROP_27980, ROP_37880, ROP_38890, ROP_43220, ROP_48950, ROP_42580, ROP_42590, ROP_pROB02_01460, MetaCyc_GH0Q_967_MONOMER, MetaCyc_GH0Q_2601_MONOMER, MetaCyc_GH0Q_2824_MONOMER, MetaCyc_GH0Q_3315_MONOMER, MetaCyc_GH0Q_3813_MONOMER, MetaCyc_GH0Q_3917_MONOMER, MetaCyc_GH0Q_4163_MONOMER, MetaCyc_GH0Q_4360_MONOMER, MetaCyc_GH0Q_4526_MONOMER, MetaCyc_GH0Q_4934_MONOMER, MetaCyc_GH0Q_6133_MONOMER, ROP_37340, ROP_53870, ROP_pROB02_01870